A KEGG organism pathway
Organism: Georgenia wutianyii (Prokaryotes > Bacteria > Actinomycetota > Georgenia)
Projected from a reference pathway through KEGG orthologs, so not all of it need apply to this organism.
Only part of this genome's gene assignments is listed here.

Reactions
  2,5-Dichloro-carboxymethylenebut-2-en-4-olide => 2,5-Dichloro-4-oxohex-2-enedioate. 2,5-Dichloro-carboxymethylenebut-2-en-4-olide + H2O <=> 2,5-Dichloro-4-oxohex-2-enedioate (R06835, EC 3.1.1.45). Catalysed by carboxymethylenebutenolidase: FE251_09760.
  Chloroacetic acid => Glycolate. Chloroacetic acid + H2O <=> Glycolate + Hydrochloric acid (R05287, EC 3.8.1.3). Catalysed by haloacetate dehalogenase: FE251_06585.
  cis-2-Chloro-4-carboxymethylenebut-2-en-1,4-olide => 2-Chloromaleylacetate. cis-2-Chloro-4-carboxymethylenebut-2-en-1,4-olide + H2O <=> 2-Chloromaleylacetate (R05511, EC 3.1.1.45). Catalysed by carboxymethylenebutenolidase: FE251_09760.
  trans-4-Carboxymethylenebut-2-en-4-olide => 2-Maleylacetate. trans-4-Carboxymethylenebut-2-en-4-olide + H2O <=> 2-Maleylacetate (R06838, EC 3.1.1.45). Catalysed by carboxymethylenebutenolidase: FE251_09760.
  cis-4-Carboxymethylenebut-2-en-4-olide => 2-Maleylacetate. cis-4-Carboxymethylenebut-2-en-4-olide + H2O <=> 2-Maleylacetate (R03893, EC 3.1.1.45). Catalysed by carboxymethylenebutenolidase: FE251_09760.
  Protoanemonin => cis-Acetylacrylate. Protoanemonin + H2O <=> cis-Acetylacrylate (R05510, EC 3.1.1.45). Catalysed by carboxymethylenebutenolidase: FE251_09760.
  4-Chlorocatechol => 5-Chloro-2-hydroxymuconic semialdehyde. 4-Chlorocatechol + Oxygen <=> 5-Chloro-2-hydroxymuconic semialdehyde (R05406, EC 1.13.11.2). Catalysed by catechol 2,3-dioxygenase: FE251_06845.
  2,3,5-Trichlorodienelactone => 2,3,5-Trichloromaleylacetate. 2,3,5-Trichlorodienelactone + H2O <=> 2,3,5-Trichloromaleylacetate (R09136, EC 3.1.1.45). Catalysed by carboxymethylenebutenolidase: FE251_09760.

The pathway described above: Chlorocyclohexane and chlorobenzene degradation - Georgenia wutianyii
KEGG pathway gez00361
Class: Metabolism > Xenobiotics biodegradation and metabolism
